Organism: Lolium perenne
Source: MapMan bin assignment (PLAZA 5.0)

Genes assigned to this bin (1):
- V3.Lp_chr7_0.1G2752

MapMan bin: Phytohormone action > gibberellin > transport > multi-functional transporter (NPF3.1)
Identifier: 11.6.4.1
Parent bin: Phytohormone action > gibberellin > transport
